Vesicle trafficking > post-Golgi trafficking > vesicle tethering > TRAPP-II complex-specific components > plant-specific component TRIPP
Daucus carota, MapMan bin assignment (PLAZA 5.0)

Identifier: 22.3.4.6.5
Parent bin: Vesicle trafficking > post-Golgi trafficking > vesicle tethering > TRAPP-II complex-specific components

Genes assigned to this bin (1):
- DCAR_027382
